Pathway: Ribosome - Monoraphidium neglectum
KEGG pathway mng03010
Organism: Monoraphidium neglectum (Eukaryotes > Plants > Green algae > Chlorophyceae)
Genes are placed on KEGG's reference pathway by orthology. The organism may not use every step.
Class: Genetic Information Processing > Translation

Genes:
* MNEG_3435: small subunit ribosomal protein SAe [K02998]
* MNEG_12723: 40S ribosomal protein S2-4 [K02981]
* MNEG_3120: 40S ribosomal protein S2-4 [K02981]
* MNEG_6076: 40S ribosomal protein S3-1 [K02985]
* MNEG_10321: small subunit ribosomal protein S3Ae [K02984]
* MNEG_10930: small subunit ribosomal protein S3Ae [K02984]
* MNEG_13822: 40S ribosomal protein S5 [K02989]
* MNEG_1614: 40S ribosomal protein S5-1 [K02989]
* MNEG_14001: 40S ribosomal protein S6 [K02991]
* MNEG_6140: 40S ribosomal protein S7 [K02993]
* MNEG_12200: 40S ribosomal protein S8 [K02995]
* MNEG_14185: 40S ribosomal protein S8 [K02995]
* MNEG_1602: 40S ribosomal protein S9-2 [K02997]
* MNEG_5412: 40S ribosomal protein S9-2 [K02997]
* MNEG_1299: 40S ribosomal protein S10 [K02947]
* MNEG_12596: 40S ribosomal protein S11 [K02949]
* MNEG_3725: 40S ribosomal protein S12 [K02951]
* MNEG_11447: 40S ribosomal protein S13-2 [K02953]
* MNEG_8191: 40S ribosomal protein S14-3 [K02955]
* MNEG_7177: 40S ribosomal protein S15 [K02958]
* MNEG_11479: 40S ribosomal protein S15a-1 [K02957]
* MNEG_11417: 40S ribosomal protein S16 [K02960]
* MNEG_9405: 40S ribosomal protein S16 [K02960]
* MNEG_9355: 40S ribosomal protein S18 [K02964]
* MNEG_0446: 40S ribosomal protein S19-1 [K02966]
* MNEG_0983: 40S ribosomal protein S20-1 [K02969]
* MNEG_11066: 40S ribosomal protein S21 [K02971]
* MNEG_11588: 40S ribosomal protein S23 [K02973]
* MNEG_9385: 40S ribosomal protein S23 [K02973]
* MNEG_5316: 40S ribosomal protein S24-1 [K02974]
* MNEG_9093: 40S ribosomal protein S24-1 [K02974]
* MNEG_0994: 40S ribosomal protein S25-3 [K02975]
* MNEG_11312: 40S ribosomal protein S25-3 [K02975]
* MNEG_1442: 40S ribosomal protein S26 [K02976]
* MNEG_6819: 40S ribosomal protein S27-2 [K02978]
* MNEG_9890: 40S ribosomal protein S27-1 [K02978]
* MNEG_15597: 40S ribosomal protein S27a [K02977]
* MNEG_1019: 40S ribosomal protein S28 [K02979]
* MNEG_6069: 40S ribosomal protein S28 [K02979]
* MNEG_15159: 40S ribosomal protein S29 [K02980]
* MNEG_10482: hypothetical protein [K02983]
* MNEG_12437: hypothetical protein [K02983]
* MNEG_9636: Guanine nucleotide-binding protein subunit beta-like protein [K14753]
* MNEG_1273: 30S ribosomal protein S1 [K02945]
* MNEG_9218: 30S ribosomal protein S1 [K02945]
* MNEG_1401: hypothetical protein [K02990]
* MNEG_1693: Ribosomal protein S7 [K02992]
* MNEG_5852: hypothetical protein [K02996]
* MNEG_10353: 30S ribosomal protein S10 [K02946]
* MNEG_9481: hypothetical protein [K02952]
* MNEG_4413: hypothetical protein [K02954]
* MNEG_4919: 30S ribosomal protein S16 [K02959]
* MNEG_13923: hypothetical protein [K02961]
* MNEG_14271: 30S ribosomal protein S17 [K02961]
* MNEG_1426: 30S ribosomal protein S20 [K02968]
* MNEG_6208: plastid ribosomal protein S20 [K02968]
* MNEG_7647: putative 30S ribosomal protein 3 [K19032]
* MNEG_7793: 60S ribosomal protein L3-2 [K02925]
* MNEG_0549: 60S ribosomal protein L4 [K02930]
* MNEG_10364: 60S ribosomal protein L5 [K02932]
* MNEG_14521: 60S ribosomal protein L5 [K02932]
* MNEG_0817: 60S ribosomal protein L6 [K02934]
* MNEG_1513: 60S ribosomal protein L6 [K02934]
* MNEG_1514: ribosomal protein L6, component of cytosolic 80S ribosome and 60S large subunit [K02934]
* MNEG_1683: 60S ribosomal protein L7-3 [K02937]
* MNEG_1830: 60S ribosomal protein L7-3 [K02937]
* MNEG_10341: 60S ribosomal protein L7a [K02936]
* MNEG_7418: 60S ribosomal protein L7a [K02936]
* MNEG_10786: 60S ribosomal protein L8 [K02938]
* MNEG_13908: 60S ribosomal protein L9 [K02940]
* MNEG_10752: 60S ribosomal protein L10 [K02866]
* MNEG_11120: 60S ribosomal protein L10 [K02866]
* MNEG_0317: 60S ribosomal protein L11 [K02868]
* MNEG_10198: 60S ribosomal protein L11 [K02868]
* MNEG_15075: 60S ribosomal protein L12-3 [K02870]
* MNEG_3988: 60S ribosomal protein L12 [K02870]
* MNEG_4077: putative 60S ribosomal protein L13 [K02873]
* MNEG_6858: 60S ribosomal protein L13-2 [K02873]
* MNEG_9356: putative 60S ribosomal protein L14 [K02875]
* MNEG_12924: 60S ribosomal protein L15-1 [K02877]
* MNEG_7391: 60S ribosomal protein L17 [K02880]
* MNEG_0426: 60S ribosomal protein L18-3 [K02883]
* MNEG_2864: 60S ribosomal protein L18-3 [K02883]
* MNEG_6758: 60S ribosomal protein L18a-2 [K02882]
* MNEG_11623: 60S ribosomal protein L19-2 [K02885]
* MNEG_12749: 60S ribosomal protein L21-2 [K02889]
* MNEG_12887: 60S ribosomal protein L22-2 [K02891]
* MNEG_5300: 60S ribosomal protein L22-2 [K02891]
* MNEG_6832: 60S ribosomal protein [K02894]
* MNEG_7628: 60S ribosomal protein [K02894]
* MNEG_10357: 60S ribosomal protein L23A [K02893]
* MNEG_14210: 60S ribosomal protein L23A [K02893]
* MNEG_11947: hypothetical protein [K02896]
* MNEG_5219: 60S ribosomal protein L24-2 [K02896]
* MNEG_7822: 60S ribosomal protein L26-1 [K02898]
* MNEG_2065: 60S ribosomal protein L27 [K02901]
* MNEG_12114: 60S ribosomal protein L27a-3 [K02900]
* MNEG_6045: 60S ribosomal protein L27a-3 [K02900]
* MNEG_5701: 60S ribosomal protein L28-1 [K02903]
* MNEG_4012: 60S ribosomal protein L29-2 [K02905]
* MNEG_0894: 60S ribosomal protein L30 [K02908]
* MNEG_12359: 60S ribosomal protein L30-2 [K02908]
* MNEG_8058: 60S ribosomal protein L31 [K02910]
* MNEG_1732: 60S ribosomal protein L32-1 [K02912]
* MNEG_1472: 60S ribosomal protein L34 [K02915]
* MNEG_8796: 60S ribosomal protein L35 [K02918]
* MNEG_3250: hypothetical protein [K02917]
* MNEG_11177: 60S ribosomal protein L36 [K02920]
* MNEG_2843: 60S ribosomal protein L36 [K02920]
* MNEG_2260: 60S ribosomal protein L37-3 [K02922]
* MNEG_9902: 60S ribosomal protein L37a [K02921]
* MNEG_3744: 60S ribosomal protein L38 [K02923]
* MNEG_9831: 60S ribosomal protein L38 [K02923]
* MNEG_7894: large subunit ribosomal protein L40e [K02927]
* MNEG_15851: 60S ribosomal protein L44 [K02929]
* MNEG_7587: 60S ribosomal protein L44 [K02929]
* MNEG_5747: 60S acidic ribosomal protein P0 [K02941]
* MNEG_4129: 60S acidic ribosomal protein P1 [K02942]
* MNEG_3778: 60S acidic ribosomal protein P2-4 [K02943]
* MNEG_9342: hypothetical protein [K02943]
* MNEG_8630: 50S ribosomal protein L1 [K02863]
* MNEG_4240: 50S ribosomal protein L3-2 [K02906]
* MNEG_6522: 50S ribosomal protein L3 Flags:Precursor [K02906]
* MNEG_10096: hypothetical protein [K02926]
* MNEG_5736: 50S ribosomal protein L6 [K02933]
* MNEG_8793: hypothetical protein [K02933]
* MNEG_1972: 50S ribosomal protein L9 [K02939]
* MNEG_4540: large subunit ribosomal protein L10 [K02864]
* MNEG_15380: 39S ribosomal protein L11 [K02867]
* MNEG_11006: 50S ribosomal protein L7/L12 [K02935]
* MNEG_11639: 50S ribosomal protein [K02871]
* MNEG_0816: 50S ribosomal protein L15 [K02876]
* MNEG_1512: 50S ribosomal protein L15 [K02876]
* MNEG_7139: 50S ribosomal protein L16 [K02878]
* MNEG_0089: 50S ribosomal protein L17 [K02879]
* MNEG_0008: 50S ribosomal protein L18 [K02881]
* MNEG_12110: Ribosomal protein L20 [K02887]
* MNEG_3178: 50S ribosomal protein L21 [K02888]
* MNEG_3386: ribosomal protein L23 [K02892]
* MNEG_10614: 50S ribosomal protein L24 [K02895]
* MNEG_11533: 50S ribosomal protein L24 [K02895]
* MNEG_9317: hypothetical protein [K02897]
* MNEG_13224: 50S ribosomal protein L27 [K02899]
* MNEG_13376: 50S ribosomal protein L27 [K02899]
* MNEG_2980: 50S ribosomal protein L28 [K02902]
* MNEG_4474: 50S ribosomal protein L33 [K02913]
* MNEG_5466: hypothetical protein [K02914]
* MNEG_2943: plastid ribosomal protein L35 [K02916]
* MNEG_2040: hypothetical protein [K17422]
* MNEG_8310: hypothetical protein [K17434]
* MNEG_13499: hypothetical protein [K17435]
* MNEG_11862: hypothetical protein [K15033; EC 3.1.1.29]
* MNEG_6242: hypothetical protein [K19035]
